Organism: Mycolicibacterium thermoresistibile ATCC 19527. Proteins placed by automatic annotation (unreviewed entries).

Sub-pathway: CO(2) and NH(3) from urea (urease route)
Step 1 of 1: urease (EC 3.5.1.5). Genes: ureA (KEK_20103, G7CLX8), ureB (KEK_20108, G7CLX9), ureC (KEK_20113, G7CLY0)
  urea + 2 H2O + H(+) = hydrogencarbonate + 2 NH4(+) [RHEA:20557]

Pathway: urea degradation (nitrogen metabolism) in Mycolicibacterium thermoresistibile ATCC 19527.
